One subsystem of EMBL GEMs Knoellia sinensis KCTC 19936, a genome-scale metabolic model of Knoellia sinensis KCTC 19936: 4 reactions and 4 genes.
The model file names no subsystems; reactions are grouped by the subsystem or pathway that their identifiers have in BiGG, VMH, KEGG or MetaCyc, so a group may be only a fragment of its pathway.

reaction | equation | compartment | EC | gene rule | PMID
Glycine C acetyltransferase  irreversible | L-2-Amino-3-oxobutanoate + Coenzyme A -> Acetyl-CoA + Glycine | cytosol | 2.3.1.37 | WP_035916458.1 | -
HSDx | L-Homoserine + Nicotinamide adenine dinucleotide <-> L-Aspartate 4-semialdehyde + H+ + Nicotinamide adenine dinucleotide - reduced | cytosol | 1.1.1.3 | WP_035911923.1 | -
L-allo-Threonine Aldolase | L-Allo-threonine -> Acetaldehyde + Glycine | cytosol | 4.1.2.5 | WP_035914025.1 | -
Threonine aldolase | L-Threonine -> Acetaldehyde + Glycine | cytosol | 4.1.2.5 | WP_035911467.1 or WP_035914025.1 | -

Genes: WP_035916458.1, WP_035911923.1, WP_035914025.1, WP_035911467.1

Subsystem: Glycine, serine, alanine, and threonine metabolism